Organism: Physcomitrium patens
Source: MapMan bin assignment (MapMan store resource 542)

Genes assigned to this bin (3):
- pp3c17_20370v3.1
- pp3c4_20860v3.1
- pp3c4_8640v3.1

MapMan bin: Protein translocation > chloroplast > inner envelope TIC translocation system > AAA-ATPase motor complex > FtsH12-FtsHi subcomplex > component FtsHi
Identifier: 23.1.3.4.1.2
Parent bin: Protein translocation > chloroplast > inner envelope TIC translocation system > AAA-ATPase motor complex > FtsH12-FtsHi subcomplex
